MapMan bin: Protein homeostasis > ubiquitin-proteasome system > ubiquitin-fold protein conjugation > ubiquitin conjugation (ubiquitylation) > ubiquitin-ligase E3 activities > U-Box E3 ligase activities > group-III ligase
Species: Hordeum vulgare
Database: MapMan bin assignment (PLAZA 5.0)
Identifier: 19.2.2.1.4.2.2
Parent bin: Protein homeostasis > ubiquitin-proteasome system > ubiquitin-fold protein conjugation > ubiquitin conjugation (ubiquitylation) > ubiquitin-ligase E3 activities > U-Box E3 ligase activities

Genes assigned to this bin (15):
Horvu_MOREX_7H01G231800, Horvu_MOREX_6H01G568400, Horvu_MOREX_3H01G511600, Horvu_MOREX_2H01G770400, Horvu_MOREX_6H01G391000, Horvu_MOREX_2H01G651200, Horvu_MOREX_6H01G402600, Horvu_MOREX_2H01G444800, Horvu_MOREX_4H01G371900, Horvu_MOREX_2H01G443800, Horvu_MOREX_Un01G077200, Horvu_MOREX_6H01G566700, Horvu_MOREX_6H01G479800, Horvu_MOREX_4H01G359400, Horvu_MOREX_6H01G227500
